L-histidine biosynthesis in Arsenicitalea aurantiaca

Class: Amino-acid biosynthesis. Proteins placed by automatic annotation (unreviewed entries).

Sub-pathway: L-histidine from 5-phospho-alpha-D-ribose 1-diphosphate
Step 1 of 9: ATP phosphoribosyltransferase (EC 2.4.2.17). Genes: EMQ25_10130 (A0A433XAT5)
  1-(5-phospho-beta-D-ribosyl)-ATP + diphosphate = 5-phospho-alpha-D-ribose 1-diphosphate + ATP [RHEA:18473]
Step 2 of 9: phosphoribosyl-ATP diphosphatase (EC 3.6.1.31). Genes: hisE (EMQ25_12645, A0A433X7Y0)
  1-(5-phospho-beta-D-ribosyl)-ATP + H2O = 1-(5-phospho-beta-D-ribosyl)-5'-AMP + diphosphate + H(+) [RHEA:22828]
Step 3 of 9: phosphoribosyl-AMP cyclohydrolase (EC 3.5.4.19); phosphoribosyl-ATP diphosphatase (EC 3.6.1.31). Genes: hisI (EMQ25_07945, A0A433XG54)
  1-(5-phospho-beta-D-ribosyl)-5'-AMP + H2O = 1-(5-phospho-beta-D-ribosyl)-5-[(5-phospho-beta-D-ribosylamino)methylideneamino]imidazole-4-carboxamide [RHEA:20049]
  1-(5-phospho-beta-D-ribosyl)-ATP + H2O = 1-(5-phospho-beta-D-ribosyl)-5'-AMP + diphosphate + H(+) [RHEA:22828]
Step 4 of 9: 1-(5-phosphoribosyl)-5-[(5-phosphoribosylamino)methylideneamino]imidazole-4-carboxamide isomerase (EC 5.3.1.16). Genes: hisA (EMQ25_12635, A0A433X8Q4)
  1-(5-phospho-beta-D-ribosyl)-5-[(5-phospho-beta-D-ribosylamino)methylideneamino]imidazole-4-carboxamide = 5-[(5-phospho-1-deoxy-D-ribulos-1-ylimino)methylamino]-1-(5-phospho-beta-D-ribosyl)imidazole-4-carboxamide [RHEA:15469]
Step 5 of 9: imidazole glycerol-phosphate synthase (EC 4.3.2.10). Genes: hisF (EMQ25_12640, A0A433X7U9)
  5-[(5-phospho-1-deoxy-D-ribulos-1-ylimino)methylamino]-1-(5-phospho-beta-D-ribosyl)imidazole-4-carboxamide + L-glutamine = D-erythro-1-(imidazol-4-yl)glycerol 3-phosphate + 5-amino-1-(5-phospho-beta-D-ribosyl)imidazole-4-carboxamide + L-glutamate + H(+) [RHEA:24793]
Step 5 of 9: imidazole glycerol-phosphate synthase (EC 4.3.2.10); glutaminase (EC 3.5.1.2). Genes: hisH (EMQ25_12630, A0A433X7Y4)
  5-[(5-phospho-1-deoxy-D-ribulos-1-ylimino)methylamino]-1-(5-phospho-beta-D-ribosyl)imidazole-4-carboxamide + L-glutamine = D-erythro-1-(imidazol-4-yl)glycerol 3-phosphate + 5-amino-1-(5-phospho-beta-D-ribosyl)imidazole-4-carboxamide + L-glutamate + H(+) [RHEA:24793]
  L-glutamine + H2O = L-glutamate + NH4(+) [RHEA:15889]
Step 6 of 9: imidazoleglycerol-phosphate dehydratase (EC 4.2.1.19). Genes: hisB (EMQ25_12620, A0A433X7Y8)
  D-erythro-1-(imidazol-4-yl)glycerol 3-phosphate = 3-(imidazol-4-yl)-2-oxopropyl phosphate + H2O [RHEA:11040]
Step 7 of 9: histidinol-phosphate transaminase (EC 2.6.1.9). Genes: hisC (EMQ25_15115, A0A433X5W7)
  L-histidinol phosphate + 2-oxoglutarate = 3-(imidazol-4-yl)-2-oxopropyl phosphate + L-glutamate [RHEA:23744]
Step 9 of 9: histidinol dehydrogenase (EC 1.1.1.23). Genes: hisD (EMQ25_10630, A0A433XB65)
  L-histidinol + 2 NAD(+) + H2O = L-histidine + 2 NADH + 3 H(+) [RHEA:20641]
